Organism: Capsella grandiflora
Source: CgrandifloraCyc enzyme list, placed on PMN pathways by enzyme name (computationally predicted pathway/genome database)

Reaction steps:
1. salicylate + UDP-α-D-glucose => salicylate 2-O-β-D-glucoside + UDP + H+ (EC 2.4.1)
   enzyme: salicylate glucosyltransferase, encoded by Cagra.1517s0011, Cagra.1517s0012, Cagra.1517s0013

Genes (3): Cagra.1517s0011, Cagra.1517s0012, Cagra.1517s0013

Pathway name: salicylate glucosides biosynthesis IV

Identifier: PWY-6762
Synonyms: SA glucosides biosynthesis IV; salicylate 2-O-β-D-glucoside biosynthesis; salicylic acid glucosides biosynthesis IV; SAG-β-D-glucoside biosynthesis; salicylic acid 2-O-β-D-glucoside biosynthesis
Pathway class: Salicylate Biosynthesis
Evidence in the reference record: experimental
References: PMID 20177744, 18248508

Summary (from the reference record of this pathway):
General Background Salicylic acid (salicylate; SA) is an aromatic compound commonly found throughout the plant kingdom that is also found in some bacteria. In plants SA affects numerous biological and physiological processes, including plant defense (via the systematic acquired resistance system [PMID 15283665, 12873532]), allelopathy, flowering, and stomatal movement. Given its important signaling role, plants often chemically modify SA by attaching glycosyl, methyl, or other groups to SA to alters its activity, volatility, or other properties. In particular, salicylate 2-O-β-D-glucoside (SAG) is believed to be more water-soluble than SA, thus enabling it enter the vacuole more easily via an ABC transporter or a H+-antiporter [PMID 15032822, 15871031]. This process may serve to prevent plants from being over-exposed to active SA and/or may enable the storage of this important signaling compound [PMID 18248508]. Notably, in some species, enzymes that perform this glucosylation are up-regulated as levels of SA rise. About This Pathway A number of plant species have been shown to catalyze the formation of SAG, such as Nicotiana tabacum (tobacco) [PMID 15871031], Populus (poplar) species and hybrids, [PMID 20177744, 17599371], Brassica napus [PMID 19449088], and Oryza sativa (rice) [PMID 12228500]. SAG may be further modified to produce additional salicylate glucosides that differ between species. For example, 2,5-dihydroxybenzoate 2-O-β-D-glucoside is made by Arabidopsis thaliana col (see salicylate glucosides biosynthesis I) [PMID 18248508].
